Lysine biosynthesis in Sellimonas intestinalis VE303-03

Genome GCF_023008365.1 (Clostridia); 11 of 12 orthologous groups present.

- MetL1, Aspartate kinase (COG0527; EC 2.7.2.4): K5I26_RS07785 (WP_024733239.1, 402 aa), K5I26_RS11695 (WP_024732564.1, 439 aa)
  L-aspartate + ATP = 4-phospho-L-aspartate + ADP
- Asd, Aspartate-semialdehyde dehydrogenase (COG0136; EC 1.2.1.11): K5I26_RS12795 (WP_024732368.1, 362 aa)
  L-aspartate 4-semialdehyde + phosphate + NADP(+) = 4-phospho-L-aspartate + NADPH + H(+)
- DapA, 4-hydroxy-tetrahydrodipicolinate synthase (COG0329; EC 4.3.3.7): K5I26_RS07740 (WP_024733248.1, 295 aa), K5I26_RS08245 (WP_024733164.1, 296 aa)
  L-aspartate 4-semialdehyde + pyruvate = (2S,4S)-4-hydroxy-2,3,4,5-tetrahydrodipicolinate + H2O + H(+)
- DapB, 4-hydroxy-tetrahydrodipicolinate reductase (COG0289; EC 1.17.1.8): K5I26_RS07745 (WP_024733247.1, 252 aa)
  (1) (S)-2,3,4,5-tetrahydrodipicolinate + NAD(+) + H2O = (2S,4S)-4-hydroxy-2,3,4,5-tetrahydrodipicolinate + NADH + H(+). (2) (S)-2,3,4,5-tetrahydrodipicolinate + NADP(+) + H2O = (2S,4S)-4-hydroxy-2,3,4,5-tetrahydrodipicolinate + NADPH + H(+)
- AbgB, N-acetyldiaminopimelate deacetylase (COG1473; EC 3.5.1.47): K5I26_RS01680 (WP_024731614.1, 389 aa), K5I26_RS10905 (WP_048621904.1, 460 aa), K5I26_RS10910 (WP_024732688.1, 397 aa), K5I26_RS13715 (WP_024732205.1, 393 aa)
  N-acetyl-(2S,6S)-2,6-diaminopimelate + H2O = (2S,6S)-2,6-diaminopimelate + acetate
- DapF, Diaminopimelate epimerase (COG0253; EC 5.1.1.7): K5I26_RS07115 (WP_024733353.1, 271 aa)
  (2S,6S)-2,6-diaminopimelate = meso-2,6-diaminopimelate
- LysA, Diaminopimelate decarboxylase (COG0019; EC 4.1.1.20): K5I26_RS00880 (WP_024731754.1, 373 aa), K5I26_RS12665 (WP_024732391.1, 430 aa)
  meso-2,6-diaminopimelate + H(+) = L-lysine + CO2
- ARO8, 2-aminoadipate aminotransferase (COG1167; EC 2.6.1.39): K5I26_RS04595 (WP_024733759.1, 430 aa), K5I26_RS12690 (WP_062304601.1, 429 aa), K5I26_RS13695 (WP_024732209.1, 464 aa)
  L-2-aminoadipate + 2-oxoglutarate = 2-oxoadipate + L-glutamate
- LysX, LysW-2-aminoadipate ligase (COG0189; EC 6.3.2.43): K5I26_RS13135 (WP_162224712.1, 304 aa)
  [amino-group carrier protein]-C-terminal-L-glutamate + L-2-aminoadipate + ATP = [amino-group carrier protein]-C-terminal-N-(1,4-dicarboxybutan-1-yl)-L-glutamine + ADP + phosphate + H(+)
- Lys2b, 2-aminoadipate reductase (COG3320; EC 1.2.1.31): K5I26_RS14500 (WP_024732063.1, 475 aa)
  (1) (S)-2-amino-6-oxohexanoate + NADP(+) + H2O = L-2-aminoadipate + NADPH + 2 H(+). (2) (S)-2-amino-6-oxohexanoate + NAD(+) + H2O = L-2-aminoadipate + NADH + 2 H(+)
- Saccharopine reductase, EC 1.5.1.10 (COG1748): K5I26_RS00885 (WP_024731753.1, 400 aa)
Not found in this genome: DapD (COG2171)
